Lanosterol biosynthesis in Eulacestoma nigropectus

Class: Terpene metabolism. Proteins placed by automatic annotation (unreviewed entries).

Sub-pathway: lanosterol from farnesyl diphosphate
Step 1 of 3: squalene synthase (EC 2.5.1.21). Genes: Fdft1 (EULNIG_R08307, A0A7K8DQL1)
  2 (2E,6E)-farnesyl diphosphate + NADH + H(+) = squalene + 2 diphosphate + NAD(+) [RHEA:32299]
  2 (2E,6E)-farnesyl diphosphate + NADPH + H(+) = squalene + 2 diphosphate + NADP(+) [RHEA:32295]
  presqualene diphosphate + NADH + H(+) = squalene + diphosphate + NAD(+) [RHEA:22228]
  presqualene diphosphate + NADPH + H(+) = squalene + diphosphate + NADP(+) [RHEA:22232]
  2 (2E,6E)-farnesyl diphosphate = presqualene diphosphate + diphosphate [RHEA:22672]
Step 2 of 3: squalene monooxygenase (EC 1.14.14.17). Genes: Sqle (EULNIG_R02762, A0A7K8DNK6)
  squalene + reduced [NADPH--hemoprotein reductase] + O2 = (S)-2,3-epoxysqualene + oxidized [NADPH--hemoprotein reductase] + H2O + H(+) [RHEA:25282]
